Organism: Ottowia oryzae. Proteins placed by automatic annotation (unreviewed entries).

Sub-pathway: L-cysteine from L-serine
Step 2 of 2: cysteine synthase (EC 2.5.1.47). Genes: cysK (C6570_06385, A0A2S0MDH0), C6570_15535 (A0A2S0MHZ6)
  O-acetyl-L-serine + hydrogen sulfide = L-cysteine + acetate [RHEA:14829]

Pathway: L-cysteine biosynthesis (amino-acid biosynthesis) in Ottowia oryzae.
